Purine metabolism - Borrelia finlandensis
KEGG pathway bff00230
Organism: Borrelia finlandensis (Prokaryotes > Bacteria > Spirochaetota > Borreliella)
Genes are placed on KEGG's reference pathway by orthology. The organism may not use every step.
Class: Metabolism > Nucleotide metabolism

[Guanine ribonucleotide biosynthesis, IMP => GDP,GTP (module M00050, partly present)]
Step 1: IMP => Xanthosine 5'-phosphate. IMP + NAD+ + H2O <=> Xanthosine 5'-phosphate + NADH + H+ (R01130, EC 1.1.1.205). Catalysed by IMP dehydrogenase: guaB (QIA19_00080).
Step 2: Xanthosine 5'-phosphate => GMP. ATP + Xanthosine 5'-phosphate + Ammonia <=> AMP + Diphosphate + GMP (R01230, EC 6.3.5.2). Catalysed by GMP synthase (glutamine-hydrolysing): guaA (QIA19_00085). Alternatively: ATP + Xanthosine 5'-phosphate + L-Glutamine + H2O <=> AMP + Diphosphate + GMP + L-Glutamate (R01231, EC 6.3.5.2). Catalysed by GMP synthase (glutamine-hydrolysing): guaA.
Step 3: GMP <=> GDP. Reaction R00332. No gene is listed for this step.
Step 4: GDP <=> GTP. ATP + GDP <=> ADP + GTP (R00330, EC 2.7.4.6). Catalysed by nucleoside-diphosphate kinase: QIA19_02655.

[Adenine ribonucleotide biosynthesis, IMP => ADP,ATP (module M00049, partly present)]
Step 1: IMP => N6-(1,2-Dicarboxyethyl)-AMP. Reaction R01135. No gene is listed for this step.
Step 2: N6-(1,2-Dicarboxyethyl)-AMP => AMP. Reaction R01083. No gene is listed for this step.
Step 3: AMP <=> ADP. ATP + AMP <=> 2 ADP (R00127, EC 2.7.4.3). Catalysed by adenylate kinase: QIA19_02585.
Step 4: ADP <=> ATP. ATP + NDP <=> ADP + Nucleoside triphosphate (R00331, EC 2.7.4.6). Catalysed by nucleoside-diphosphate kinase: QIA19_02655.

[Further reactions]
Adenosine => Inosine. Adenosine + H2O <=> Inosine + Ammonia (R01560, EC 3.5.4.4). Catalysed by purine-nucleoside/S-methyl-5'-thioadenosine phosphorylase / adenosine deaminase: pgeF (QIA19_02875).
Inosine <=> Hypoxanthine. Inosine + Orthophosphate <=> Hypoxanthine + alpha-D-Ribose 1-phosphate (R01863, EC 2.4.2.1). Catalysed by purine-nucleoside/S-methyl-5'-thioadenosine phosphorylase / adenosine deaminase: pgeF.
Guanosine <=> Guanine. Guanosine + Orthophosphate <=> Guanine + alpha-D-Ribose 1-phosphate (R02147, EC 2.4.2.1). Catalysed by purine-nucleoside/S-methyl-5'-thioadenosine phosphorylase / adenosine deaminase: pgeF.
D-Ribose 5-phosphate => 5-Phospho-alpha-D-ribose 1-diphosphate. ATP + D-Ribose 5-phosphate <=> AMP + 5-Phospho-alpha-D-ribose 1-diphosphate (R01049, EC 2.7.6.1). Catalysed by ribose-phosphate pyrophosphokinase: QIA19_03240.
1-(5'-Phosphoribosyl)-5-amino-4-imidazolecarboxamide <=> 5-Amino-4-imidazolecarboxyamide. 1-(5'-Phosphoribosyl)-5-amino-4-imidazolecarboxamide + Diphosphate <=> 5-Amino-4-imidazolecarboxyamide + 5-Phospho-alpha-D-ribose 1-diphosphate (R04378, EC 2.4.2.7). Catalysed by adenine phosphoribosyltransferase: QIA19_04455.
dAMP <=> dADP. ATP + dAMP <=> ADP + dADP (R01547, EC 2.7.4.3). Catalysed by adenylate kinase: QIA19_02585.
dADP <=> dATP. ATP + dADP <=> ADP + dATP (R01137, EC 2.7.4.6). Catalysed by nucleoside-diphosphate kinase: QIA19_02655.
AMP <=> Adenine. AMP + Diphosphate <=> Adenine + 5-Phospho-alpha-D-ribose 1-diphosphate (R00190, EC 2.4.2.7). Catalysed by adenine phosphoribosyltransferase: QIA19_04455.
Adenosine <=> Adenine. Adenosine + Orthophosphate <=> Adenine + alpha-D-Ribose 1-phosphate (R01561, EC 2.4.2.1). Catalysed by purine-nucleoside/S-methyl-5'-thioadenosine phosphorylase / adenosine deaminase: pgeF.
ATP => 3',5'-Cyclic AMP. ATP <=> 3',5'-Cyclic AMP + Diphosphate (R00089, EC 4.6.1.1). Catalysed by adenylate cyclase, class 2: cyaB (QIA19_04180).
dGDP <=> dGTP. ATP + dGDP <=> ADP + dGTP (R01857, EC 2.7.4.6). Catalysed by nucleoside-diphosphate kinase: QIA19_02655.
dGTP => dGMP. dGTP + H2O <=> dGMP + Diphosphate (R01855, EC 3.6.1.-). Catalysed by XTP/dITP diphosphohydrolase: rdgB (QIA19_01755).
dZDP => dZTP. dZDP + ATP <=> dZTP + ADP (R12853, EC 2.7.4.6). Catalysed by nucleoside-diphosphate kinase: QIA19_02655.
GTP => Guanosine 3'-diphosphate 5'-triphosphate. ATP + GTP <=> AMP + Guanosine 3'-diphosphate 5'-triphosphate (R00429, EC 2.7.6.5). Catalysed by GTP diphosphokinase / guanosine-3',5'-bis(diphosphate) 3'-diphosphatase: spoT (QIA19_01495).
Guanosine 3',5'-bis(diphosphate) <=> GDP. Guanosine 3',5'-bis(diphosphate) + H2O <=> GDP + Diphosphate (R00336, EC 3.1.7.2). Catalysed by GTP diphosphokinase / guanosine-3',5'-bis(diphosphate) 3'-diphosphatase: spoT.
GTP => 3',5'-Cyclic GMP. GTP <=> 3',5'-Cyclic GMP + Diphosphate (R00434, EC 4.6.1.1). Catalysed by adenylate cyclase, class 2: cyaB.
IDP <=> ITP. ATP + IDP <=> ADP + ITP (R00722, EC 2.7.4.6). Catalysed by nucleoside-diphosphate kinase: QIA19_02655.
ITP => IMP. ITP + H2O <=> IMP + Diphosphate (R00720, EC 3.6.1.66). Catalysed by XTP/dITP diphosphohydrolase: rdgB.
XTP => Xanthosine 5'-phosphate. XTP + H2O <=> Xanthosine 5'-phosphate + Diphosphate (R02720, EC 3.6.1.66). Catalysed by XTP/dITP diphosphohydrolase: rdgB.
dIDP <=> dITP. ATP + dIDP <=> ADP + dITP (R03530, EC 2.7.4.6). Catalysed by nucleoside-diphosphate kinase: QIA19_02655.
dITP => 2'-Deoxyinosine 5'-phosphate. dITP + H2O <=> 2'-Deoxyinosine 5'-phosphate + Diphosphate (R03531, EC 3.6.1.66). Catalysed by XTP/dITP diphosphohydrolase: rdgB.
2',3'-Cyclic AMP => 3'-AMP. 2',3'-Cyclic AMP + H2O <=> 3'-AMP (R03537, EC 3.1.4.16). Catalysed by 2',3'-cyclic-nucleotide 2'-phosphodiesterase: QIA19_03060.
2',3'-Cyclic GMP => Guanosine 3'-phosphate. 2',3'-Cyclic GMP + H2O <=> Guanosine 3'-phosphate (R05135, EC 3.1.4.16). Catalysed by 2',3'-cyclic-nucleotide 2'-phosphodiesterase: QIA19_03060.

[Modules complete in this genome]
PRPP biosynthesis, ribose-5P => PRPP (M00005)
